MapMan bin: RNA processing > organelle machinery > ribonuclease activities > exoribonuclease (RNase R)
Species: Spirodela polyrhiza
Database: MapMan bin assignment (PLAZA 5.0)
Identifier: 16.11.1.2
Parent bin: RNA processing > organelle machinery > ribonuclease activities

Genes assigned to this bin (1):
- Spipo4G0016000
